Organism: Dioscorea dumetorum
Source: MapMan bin assignment (PLAZA 5.0)

Genes assigned to this bin (1):
- DDU049G0108

MapMan bin: Photosynthesis > photophosphorylation > photosystem I > LHC-I complex > component LHCa3
Identifier: 1.1.4.1.3
Parent bin: Photosynthesis > photophosphorylation > photosystem I > LHC-I complex
